Organism: Fulvimonas soli. Proteins placed by automatic annotation (unreviewed entries).

Other members. Genes: efp (C7456_106144, A0A316I597)

Pathway: polypeptide chain elongation (protein biosynthesis) in Fulvimonas soli.
